# Virion - Lassa virus and SFTS virus - Scomber japonicus (chub mackerel)
KEGG pathway sjo03273
Organism: Scomber japonicus (chub mackerel) (Eukaryotes > Animals > Fishes > other Teleostei)
Projected from a reference pathway through KEGG orthologs, so not all of it need apply to this organism.
Class: Genetic Information Processing > Information processing in viruses

Genes:
* 128354699: dystroglycan 1-like [K06265]
* 128356941: dystroglycan 1-like [K06265]
* 128369338: transferrin receptor protein 1-like [K06503]
* tfr1b (128382313): transferrin receptor 1b [K06503]
* lamp2 (128362654): lysosome-associated membrane glycoprotein 2 isoform X1 [K06528]
* lamp1a (128363030): lysosome-associated membrane glycoprotein 1a [K06528]
* lamp1b (128367773): lysosome-associated membrane glycoprotein 1b [K06528]
* nrp2a (128354558): neuropilin 2 [K06819]
* 128367960: neuropilin 2 [K06819]
* 128357413: protocadherin delta 1 [K16498]
* pcdh20 (128360697): protocadherin delta 1 [K16498]
* pcdh20l (128362501): protocadherin delta 1 [K16498]
* pcdh11 (128362892): protocadherin delta 1 [K16498]
* 128363215: protocadherin delta 1 [K16498]
* pcdh1a (128371437): protocadherin delta 1 [K16498]
* pcdh7a (128371745): protocadherin delta 1 [K16498]
* pcdh7b (128383804): protocadherin delta 1 [K16498]
